D-alanine biosynthesis in Crocosphaera watsonii WH 8501

Class: Amino-acid biosynthesis. Proteins placed by automatic annotation (unreviewed entries).

Sub-pathway: D-alanine from L-alanine
Step 1 of 1: alanine racemase (EC 5.1.1.1). Genes: CwatDRAFT_4397 (Q4C507)
  L-alanine = D-alanine [RHEA:20249]
